# Tryptophan metabolism - Methylotenera mobilis
KEGG pathway mmb00380
Organism: Methylotenera mobilis (Prokaryotes > Bacteria > Betaproteobacteria > Methylotenera)
Genes are placed on KEGG's reference pathway by orthology. The organism may not use every step.
Class: Metabolism > Amino acid metabolism

[Reactions]
- 3-Hydroxyanthranilate => Cinnavalininate. 2 3-Hydroxyanthranilate + 4 Oxygen <=> Cinnavalininate + 2 Superoxide + 2 Hydrogen peroxide + 2 H+ (R02670, EC 1.11.1.21, 1.11.1.6). Catalysed by catalase: Mmol_0097; catalase-peroxidase: Mmol_0150.
- 2-Oxoadipate => Glutaryl-CoA. 2-Oxoadipate + CoA + NAD+ <=> Glutaryl-CoA + CO2 + NADH + H+ (R01933, EC 1.2.1.-). Catalysed by dihydrolipoyl dehydrogenase: Mmol_0656.
